L-phenylalanine biosynthesis in Falsigemmobacter intermedius

Class: Amino-acid biosynthesis. Proteins placed by automatic annotation (unreviewed entries).

Sub-pathway: phenylpyruvate from prephenate
Step 1 of 1: prephenate dehydratase (EC 4.2.1.51). Genes: EP867_13820 (A0A3S3U8U5)
  prephenate + H(+) = 3-phenylpyruvate + CO2 + H2O [RHEA:21648]
